EMBL GEMs Mycobacterium xenopi DSM 43995: Redox Metabolism
Organism: Mycobacterium xenopi DSM 43995
9 reactions and 11 genes.
The model file names no subsystems; reactions are grouped by the subsystem or pathway that their identifiers have in BiGG, VMH, KEGG or MetaCyc, so a group may be only a fragment of its pathway.

1. BMNMSHS
   Mycothiol (reduced) + Bimane -> 2 H+ + Bimane conjugated mycothiol (mtb)  (cytosol)

2. Cys-1D-myo-inositol 2-deoxy-D-glucopyranoside synthase (CIGAMS)
   ATP + L-Cysteine + 1D-myo-inositol 2-deoxy-D-glucopyranoside -> AMP + 2 H+ + Diphosphate + Cys-1D-myo-inositol 2-deoxy-D-glucopyranoside  (cytosol)
   Genes: WP_085194038.1

3. CYTBD2
   2 H+ [cytosol] + Menaquinol 8 [cytosol] + 0.5 O2 [cytosol] -> H2O [cytosol] + Menaquinone 8 [cytosol] + 2 H+ [extracellular space]
   Genes: WP_004571729.1 and WP_081485303.1 and WP_085195331.1 and WP_085198295.1

4. MYCTR
   Nicotinamide adenine dinucleotide phosphate + 2 Mycothiol (reduced) <-> H+ + Nicotinamide adenine dinucleotide phosphate - reduced + Mycothiol (oxidized - dimer)  (cytosol)
   Genes: WP_003919430.1

5. MYCTR2
   Oxidized glutathione + 2 Mycothiol (reduced) <-> 2 Reduced glutathione + Mycothiol (oxidized - dimer)  (cytosol)
   Genes: WP_003919430.1

6. Peroxidase (multiple substrates) (PRDX), EC 1.11.1.7
   Hydrogen peroxide + Methanol -> Formaldehyde + 2 H2O  (cytosol)
   Genes: WP_085194359.1

7. Aldehyde dehydrogenase  formaldehyde  NAD (ALDD1), EC 1.2.1.46
   Formaldehyde + H2O + Nicotinamide adenine dinucleotide -> Formate + 2 H+ + Nicotinamide adenine dinucleotide - reduced  (cytosol)
   Genes: WP_003922180.1 or WP_085194162.1 or WP_085196127.1

8. FORMCOAL
   ATP + Coenzyme A + Formate -> AMP + Formyl-CoA + Diphosphate  (cytosol)

9. Formyl coa hydrolase (FCOAH2), EC 3.1.2.10
   Formyl-CoA + H2O -> Coenzyme A + Formate + H+  (cytosol)
   Genes: WP_085198594.1